L-valine biosynthesis in Periconia macrospinosa

Class: Amino-acid biosynthesis. Proteins placed by automatic annotation (unreviewed entries).

Sub-pathway: L-valine from pyruvate
Step 1 of 4: acetolactate synthase (EC 2.2.1.6). Genes: DM02DRAFT_610059 (A0A2V1EA42)
  2 pyruvate + H(+) = (2S)-2-acetolactate + CO2 [RHEA:25249]
Step 2 of 4: ketol-acid reductoisomerase (NADP(+)) (EC 1.1.1.86); ketol-acid reductoisomerase [NAD(P)(+)] (EC 1.1.1.383). Genes: DM02DRAFT_704426 (A0A2V1D231)
  (2R)-2,3-dihydroxy-3-methylbutanoate + NADP(+) = (2S)-2-acetolactate + NADPH + H(+) [RHEA:22068]
  (2R,3R)-2,3-dihydroxy-3-methylpentanoate + NADP(+) = (S)-2-ethyl-2-hydroxy-3-oxobutanoate + NADPH + H(+) [RHEA:13493]
Step 3 of 4: dihydroxy-acid dehydratase (EC 4.2.1.9). Genes: DM02DRAFT_675542 (A0A2V1DDR9)
  (2R)-2,3-dihydroxy-3-methylbutanoate = 3-methyl-2-oxobutanoate + H2O [RHEA:24809]
  (2R,3R)-2,3-dihydroxy-3-methylpentanoate = (S)-3-methyl-2-oxopentanoate + H2O [RHEA:27694]

Not placed at a step:
Other members. Genes: DM02DRAFT_608556 (A0A2V1ECV1)
